CTP biosynthesis via salvage pathway in Nomascus leucogenys

Class: Pyrimidine metabolism. Proteins placed by automatic annotation (unreviewed entries).

Sub-pathway: CTP from cytidine
Step 1 of 3: uridine/cytidine kinase (EC 2.7.1.48). Genes: UCK2 (G1RXF8)
  uridine + ATP = UMP + ADP + H(+) [RHEA:16825]
  cytidine + ATP = CMP + ADP + H(+) [RHEA:24674]
Step 1 of 3: uridine/cytidine kinase (EC 2.7.1.48). Genes: ENSNLEG00000010191.3 (G1RGT1), UCK1 (G1RQP8)
  cytidine + ATP = CMP + ADP + H(+) [RHEA:24674]
  uridine + ATP = UMP + ADP + H(+) [RHEA:16825]

Not placed at a step:
Other members. Genes: UCK2 (A0A2I3HVS1)
